One subsystem of EMBL GEMs Bartonella bovis 91 4, a genome-scale metabolic model of Bartonella bovis 91 4: 89 reactions and 21 genes.
The model file names no subsystems; reactions are grouped by the subsystem or pathway that their identifiers have in BiGG, VMH, KEGG or MetaCyc, so a group may be only a fragment of its pathway.

1. 1,2 diacylglycerol transport via flipping (periplasm to cytoplasm, n-C12:0)
   1,2-Diacyl-sn-glycerol (didodecanoyl, n-C12:0) [periplasm] -> 1,2-Diacyl-sn-glycerol (didodecanoyl, n-C12:0) [cytosol]

2. 1,2 diacylglycerol transport via flipping (periplasm to cytoplasm, n-C14:0)
   1,2-Diacyl-sn-glycerol (ditetradecanoyl, n-C14:0) [periplasm] -> 1,2-Diacyl-sn-glycerol (ditetradecanoyl, n-C14:0) [cytosol]

3. 1,2 diacylglycerol transport via flipping (periplasm to cytoplasm, n-C14:1)
   1,2-Diacyl-sn-glycerol (ditetradec-7-enoyl, n-C14:1) [periplasm] -> 1,2-Diacyl-sn-glycerol (ditetradec-7-enoyl, n-C14:1) [cytosol]

4. 1,2 diacylglycerol transport via flipping (periplasm to cytoplasm, n-C16:0)
   1,2-Diacyl-sn-glycerol (dihexadecanoyl, n-C16:0) [periplasm] -> 1,2-Diacyl-sn-glycerol (dihexadecanoyl, n-C16:0) [cytosol]

5. 1,2 diacylglycerol transport via flipping (periplasm to cytoplasm, n-C16:1)
   1,2-Diacyl-sn-glycerol (dihexadec-9-enoyl, n-C16:1) [periplasm] -> 1,2-Diacyl-sn-glycerol (dihexadec-9-enoyl, n-C16:1) [cytosol]

6. 1,2 diacylglycerol transport via flipping (periplasm to cytoplasm, n-C18:0)
   1,2-Diacyl-sn-glycerol (dioctadecanoyl, n-C18:0) [periplasm] -> 1,2-Diacyl-sn-glycerol (dioctadecanoyl, n-C18:0) [cytosol]

7. 1,2 diacylglycerol transport via flipping (periplasm to cytoplasm, n-C18:1)
   1,2-Diacyl-sn-glycerol (dioctadec-11-enoyl, n-C18:1) [periplasm] -> 1,2-Diacyl-sn-glycerol (dioctadec-11-enoyl, n-C18:1) [cytosol]

8. 2-Acyl-sn-glycero-3-phosphoethanolamine (n-C12:0) transporter via facilitated diffusion (periplasm)
   2-Acyl-sn-glycero-3-phosphoethanolamine (n-C12:0) [periplasm] -> 2-Acyl-sn-glycero-3-phosphoethanolamine (n-C12:0) [cytosol]

9. 2-Acyl-sn-glycero-3-phosphoethanolamine (n-C14:0) transporter via facilitated diffusion (periplasm)
   2-Acyl-sn-glycero-3-phosphoethanolamine (n-C14:0) [periplasm] -> 2-Acyl-sn-glycero-3-phosphoethanolamine (n-C14:0) [cytosol]

10. 2-Acyl-sn-glycero-3-phosphoethanolamine (n-C16:0) transporter via facilitated diffusion (periplasm)
   2-Acyl-sn-glycero-3-phosphoethanolamine (n-C16:0) [periplasm] -> 2-Acyl-sn-glycero-3-phosphoethanolamine (n-C16:0) [cytosol]

11. 2-Acyl-sn-glycero-3-phosphoethanolamine (n-C16:1) transporter via facilitated diffusion (periplasm)
   2-Acyl-sn-glycero-3-phosphoethanolamine (n-C16:1) [periplasm] -> 2-Acyl-sn-glycero-3-phosphoethanolamine (n-C16:1) [cytosol]

12. 2-Acyl-sn-glycero-3-phosphoethanolamine (n-C18:0) transporter via facilitated diffusion (periplasm)
   2-Acyl-sn-glycero-3-phosphoethanolamine (n-C18:0) [periplasm] -> 2-Acyl-sn-glycero-3-phosphoethanolamine (n-C18:0) [cytosol]

13. 2-Acyl-sn-glycero-3-phosphoethanolamine (n-C18:1) transporter via facilitated diffusion (periplasm)
   2-Acyl-sn-glycero-3-phosphoethanolamine (n-C18:1) [periplasm] -> 2-Acyl-sn-glycero-3-phosphoethanolamine (n-C18:1) [cytosol]

14. 3OXOADPt LPAREN pp RPAREN
   H+ [periplasm] + 3-Oxoadipate [periplasm] <-> H+ [cytosol] + 3-Oxoadipate [cytosol]
   Genes: WP_010701390.1

15. Acetate reversible transport via proton symport (periplasm)
   Acetate [periplasm] + H+ [periplasm] <-> Acetate [cytosol] + H+ [cytosol]

16. 2-oxoglutarate reversible transport via symport (periplasm)
   2-Oxoglutarate [periplasm] + H+ [periplasm] <-> 2-Oxoglutarate [cytosol] + H+ [cytosol]
   Genes: WP_010701390.1

17. L-alanine transport in via proton symport (periplasm)
   L-Alanine [periplasm] + H+ [periplasm] -> L-Alanine [cytosol] + H+ [cytosol]
   Genes: WP_010701379.1

18. L-aspartate transport via ABC system (periplasm), EC 3.6.3.21
   ATP [cytosol] + H2O [cytosol] + L-Aspartate [periplasm] -> ADP [cytosol] + L-Aspartate [cytosol] + H+ [cytosol] + Phosphate [cytosol]
   Genes: WP_010701336.1 and WP_010701337.1 and WP_010701338.1 and WP_010701339.1

19. Beta-alanine transport in via proton symport (periplasm)
   Beta-Alanine [periplasm] + H+ [periplasm] -> Beta-Alanine [cytosol] + H+ [cytosol]
   Genes: WP_010701379.1

20. Butyrate transport via proton symport, reversible (periplasm)
   Butyrate (n-C4:0) [periplasm] + H+ [periplasm] <-> Butyrate (n-C4:0) [cytosol] + H+ [cytosol]

21. CO2 transporter via diffusion (periplasm)
   CO2 [periplasm] <-> CO2 [cytosol]
   Genes: none (spontaneous)

22. D-alanine transport in via proton symport (periplasm)
   D-Alanine [periplasm] + H+ [periplasm] -> D-Alanine [cytosol] + H+ [cytosol]
   Genes: WP_010701379.1

23. D-serine transport in via proton symport (periplasm)
   H+ [periplasm] + D-Serine [periplasm] -> H+ [cytosol] + D-Serine [cytosol]
   Genes: WP_010701379.1

24. Ethanol reversible transport via diffusion (periplasm)
   Ethanol [periplasm] <-> Ethanol [cytosol]
   Genes: none (spontaneous)

25. Enterochelin transport (secretion)
   Enterochelin [cytosol] + H+ [periplasm] -> H+ [cytosol] + Enterochelin [periplasm]

26. Formate transport via diffusion (cytoplasm to periplasm)
   Formate [cytosol] -> Formate [periplasm]

27. Sn-glycerol-3-phosphocholine transport via ABC system (periplasm)
   ATP [cytosol] + H2O [cytosol] + Sn-Glycero-3-phosphocholine [periplasm] -> ADP [cytosol] + Sn-Glycero-3-phosphocholine [cytosol] + H+ [cytosol] + Phosphate [cytosol]
   Genes: WP_010700883.1 and WP_010700884.1 and WP_010700885.1 and WP_010700886.1

28. Sn-glycerol-3-phosphoethanolamine transport via ABC system (periplasm)
   ATP [cytosol] + H2O [cytosol] + Sn-Glycero-3-phosphoethanolamine [periplasm] -> ADP [cytosol] + Sn-Glycero-3-phosphoethanolamine [cytosol] + H+ [cytosol] + Phosphate [cytosol]
   Genes: WP_010700883.1 and WP_010700884.1 and WP_010700885.1 and WP_010700886.1

29. Sn-glycerol-3-phosphoglycerol transport via ABC system (periplasm)
   ATP [cytosol] + H2O [cytosol] + Glycerophosphoglycerol [periplasm] -> ADP [cytosol] + Glycerophosphoglycerol [cytosol] + H+ [cytosol] + Phosphate [cytosol]
   Genes: WP_010700883.1 and WP_010700884.1 and WP_010700885.1 and WP_010700886.1

30. Sn-glycerol-3-phosphoethanolamine transport via ABC system (periplasm)
   ATP [cytosol] + H2O [cytosol] + Sn-Glycero-3-phospho-1-inositol [periplasm] -> ADP [cytosol] + Sn-Glycero-3-phospho-1-inositol [cytosol] + H+ [cytosol] + Phosphate [cytosol]
   Genes: WP_010700883.1 and WP_010700884.1 and WP_010700885.1 and WP_010700886.1

31. Sn-glycerol-3-phosphoserine transport via ABC system (periplasm)
   ATP [cytosol] + H2O [cytosol] + Glycerophosphoserine [periplasm] -> ADP [cytosol] + Glycerophosphoserine [cytosol] + H+ [cytosol] + Phosphate [cytosol]
   Genes: WP_010700883.1 and WP_010700884.1 and WP_010700885.1 and WP_010700886.1

32. D-glucuronate transport via proton symport, reversible (periplasm)
   D-Glucuronate [periplasm] + H+ [periplasm] <-> D-Glucuronate [cytosol] + H+ [cytosol]

33. L-glutamate transport via ABC system (periplasm), EC 3.6.3.21
   ATP [cytosol] + H2O [cytosol] + L-Glutamate [periplasm] -> ADP [cytosol] + L-Glutamate [cytosol] + H+ [cytosol] + Phosphate [cytosol]
   Genes: WP_010701336.1 and WP_010701337.1 and WP_010701338.1 and WP_010701339.1

34. Sn-Glycerol 2-phosphate transport via ABC system (periplasm)
   ATP [cytosol] + H2O [cytosol] + Glycerol 2-phosphate [periplasm] -> ADP [cytosol] + Glycerol 2-phosphate [cytosol] + H+ [cytosol] + Phosphate [cytosol]
   Genes: WP_010700883.1 and WP_010700884.1 and WP_010700885.1 and WP_010700886.1

35. Sn-Glycerol 3-phosphate transport via ABC system (periplasm), EC 3.6.3.20
   ATP [cytosol] + H2O [cytosol] + Glycerol 3-phosphate [periplasm] -> ADP [cytosol] + Glycerol 3-phosphate [cytosol] + H+ [cytosol] + Phosphate [cytosol]
   Genes: WP_010700883.1 and WP_010700884.1 and WP_010700885.1 and WP_010700886.1

36. Glycerol transport via channel (periplasm)
   Glycerol [cytosol] <-> Glycerol [periplasm]
   Genes: none (spontaneous)

37. Glycine transport in via proton symport (periplasm)
   Glycine [periplasm] + H+ [periplasm] -> Glycine [cytosol] + H+ [cytosol]
   Genes: WP_010701379.1

38. Guanine transport via diffusion (periplasm)
   Guanine [periplasm] <-> Guanine [cytosol]

39. H2O transport via diffusion (periplasm)
   H2O [periplasm] <-> H2O [cytosol]
   Genes: none (spontaneous)

40. Hydrogen transport diffusion (periplasm)
   H2 [periplasm] <-> H2 [cytosol]
   Genes: none (spontaneous)

41. L-histidine reversible transport via proton symport (periplasm)
   H+ [periplasm] + L-Histidine [periplasm] <-> H+ [cytosol] + L-Histidine [cytosol]
   Genes: WP_010701521.1

42. Hypoxanthine transport (periplasm)
   Hypoxanthine [periplasm] <-> Hypoxanthine [cytosol]

43. L-isoleucine reversible transport via proton symport (periplasm)
   H+ [periplasm] + L-Isoleucine [periplasm] <-> H+ [cytosol] + L-Isoleucine [cytosol]

44. KDO(2)-lipid IV A transport via ABC system (periplasm)
   ATP [cytosol] + H2O [cytosol] + KDO(2)-lipid IV(A) [cytosol] -> ADP [cytosol] + H+ [cytosol] + Phosphate [cytosol] + KDO(2)-lipid IV(A) [periplasm]
   Genes: WP_010700616.1 or WP_010701010.1 or WP_010701699.1

45. L-lysine transport out via proton antiport (cytoplasm to periplasm)
   L-Lysine [cytosol] + H+ [periplasm] -> H+ [cytosol] + L-Lysine [periplasm]
   Genes: WP_010700596.1

46. Methanol reversible transport via diffusion (periplasm)
   Methanol [periplasm] <-> Methanol [cytosol]
   Genes: none (spontaneous)

47. Methanesulfonate transport via ABC system (periplasm)
   ATP [cytosol] + H2O [cytosol] + Methanesulfonate [periplasm] -> ADP [cytosol] + H+ [cytosol] + Methanesulfonate [cytosol] + Phosphate [cytosol]

48. Nicotinic acid uptake (periplasm)
   Nicotinate [periplasm] -> Nicotinate [cytosol]

49. Nitrate transport in via proton symport (periplasm)
   H+ [periplasm] + Nitrate [periplasm] -> H+ [cytosol] + Nitrate [cytosol]

50. Phosphatidate transport via ABC system (n-C12:0, periplasm)
   ATP [cytosol] + H2O [cytosol] + 1,2-didodecanoyl-sn-glycerol 3-phosphate [cytosol] -> ADP [cytosol] + H+ [cytosol] + Phosphate [cytosol] + 1,2-didodecanoyl-sn-glycerol 3-phosphate [periplasm]
   Genes: WP_010700616.1 or WP_010701010.1 or WP_010701699.1

51. Phosphatidate transport via ABC system (n-C14:0, periplasm)
   ATP [cytosol] + H2O [cytosol] + 1,2-ditetradecanoyl-sn-glycerol 3-phosphate [cytosol] -> ADP [cytosol] + H+ [cytosol] + Phosphate [cytosol] + 1,2-ditetradecanoyl-sn-glycerol 3-phosphate [periplasm]
   Genes: WP_010700616.1 or WP_010701010.1 or WP_010701699.1

52. Phosphatidate transport via ABC system (n-C14:1, periplasm)
   ATP [cytosol] + H2O [cytosol] + 1,2-ditetradec-7-enoyl-sn-glycerol 3-phosphate [cytosol] -> ADP [cytosol] + H+ [cytosol] + Phosphate [cytosol] + 1,2-ditetradec-7-enoyl-sn-glycerol 3-phosphate [periplasm]
   Genes: WP_010700616.1 or WP_010701010.1 or WP_010701699.1

53. Phosphatidate transport via ABC system (n-C16:0, periplasm)
   ATP [cytosol] + H2O [cytosol] + 1,2-dihexadecanoyl-sn-glycerol 3-phosphate [cytosol] -> ADP [cytosol] + H+ [cytosol] + Phosphate [cytosol] + 1,2-dihexadecanoyl-sn-glycerol 3-phosphate [periplasm]
   Genes: WP_010700616.1 or WP_010701010.1 or WP_010701699.1

54. Phosphatidate transport via ABC system (n-C16:1, periplasm)
   ATP [cytosol] + H2O [cytosol] + 1,2-dihexadec-9-enoyl-sn-glycerol 3-phosphate [cytosol] -> ADP [cytosol] + H+ [cytosol] + Phosphate [cytosol] + 1,2-dihexadec-9-enoyl-sn-glycerol 3-phosphate [periplasm]
   Genes: WP_010700616.1 or WP_010701010.1 or WP_010701699.1

55. Phosphatidate transport via ABC system (n-C18:0, periplasm)
   ATP [cytosol] + H2O [cytosol] + 1,2-dioctadecanoyl-sn-glycerol 3-phosphate [cytosol] -> ADP [cytosol] + H+ [cytosol] + Phosphate [cytosol] + 1,2-dioctadecanoyl-sn-glycerol 3-phosphate [periplasm]
   Genes: WP_010700616.1 or WP_010701010.1 or WP_010701699.1

56. Phosphatidate transport via ABC system (n-C18:1, periplasm)
   ATP [cytosol] + H2O [cytosol] + 1,2-dioctadec-11-enoyl-sn-glycerol 3-phosphate [cytosol] -> ADP [cytosol] + H+ [cytosol] + Phosphate [cytosol] + 1,2-dioctadec-11-enoyl-sn-glycerol 3-phosphate [periplasm]
   Genes: WP_010700616.1 or WP_010701010.1 or WP_010701699.1

57. Phosphatidylethanolamine transport via ABC system (n-C12:0, periplasm)
   ATP [cytosol] + H2O [cytosol] + Phosphatidylethanolamine (didodecanoyl, n-C12:0) [cytosol] -> ADP [cytosol] + H+ [cytosol] + Phosphate [cytosol] + Phosphatidylethanolamine (didodecanoyl, n-C12:0) [periplasm]
   Genes: WP_010700616.1 or WP_010701010.1 or WP_010701699.1

58. Phosphatidylethanolamine transport via ABC system (n-C14:0, periplasm)
   ATP [cytosol] + H2O [cytosol] + Phosphatidylethanolamine (ditetradecanoyl, n-C14:0) [cytosol] -> ADP [cytosol] + H+ [cytosol] + Phosphate [cytosol] + Phosphatidylethanolamine (ditetradecanoyl, n-C14:0) [periplasm]
   Genes: WP_010700616.1 or WP_010701010.1 or WP_010701699.1

59. Phosphatidylethanolamine transport via ABC system (n-C14:1, periplasm)
   ATP [cytosol] + H2O [cytosol] + Phosphatidylethanolamine (ditetradec-7-enoyl, n-C14:1) [cytosol] -> ADP [cytosol] + H+ [cytosol] + Phosphate [cytosol] + Phosphatidylethanolamine (ditetradec-7-enoyl, n-C14:1) [periplasm]
   Genes: WP_010700616.1 or WP_010701010.1 or WP_010701699.1

60. Phosphatidylethanolamine transport via ABC system (n-C16:0, periplasm)
   ATP [cytosol] + H2O [cytosol] + Phosphatidylethanolamine (dihexadecanoyl, n-C16:0) [cytosol] -> ADP [cytosol] + H+ [cytosol] + Phosphate [cytosol] + Phosphatidylethanolamine (dihexadecanoyl, n-C16:0) [periplasm]
   Genes: WP_010700616.1 or WP_010701010.1 or WP_010701699.1

61. Phosphatidylethanolamine transport via ABC system (n-C16:1, periplasm)
   ATP [cytosol] + H2O [cytosol] + Phosphatidylethanolamine (dihexadec-9enoyl, n-C16:1) [cytosol] -> ADP [cytosol] + H+ [cytosol] + Phosphate [cytosol] + Phosphatidylethanolamine (dihexadec-9enoyl, n-C16:1) [periplasm]
   Genes: WP_010700616.1 or WP_010701010.1 or WP_010701699.1

62. Phosphatidylethanolamine transport via ABC system (n-C18:0, periplasm)
   ATP [cytosol] + H2O [cytosol] + Phosphatidylethanolamine (dioctadecanoyl, n-C18:0) [cytosol] -> ADP [cytosol] + H+ [cytosol] + Phosphate [cytosol] + Phosphatidylethanolamine (dioctadecanoyl, n-C18:0) [periplasm]
   Genes: WP_010700616.1 or WP_010701010.1 or WP_010701699.1

63. Phosphatidylethanolamine transport via ABC system (n-C18:1, periplasm)
   ATP [cytosol] + H2O [cytosol] + Phosphatidylethanolamine (dioctadec-11-enoyl, n-C18:1) [cytosol] -> ADP [cytosol] + H+ [cytosol] + Phosphate [cytosol] + Phosphatidylethanolamine (dioctadec-11-enoyl, n-C18:1) [periplasm]
   Genes: WP_010700616.1 or WP_010701010.1 or WP_010701699.1

64. Phosphatidylglycerol transport via ABC system (n-C12:0, periplasm)
   ATP [cytosol] + H2O [cytosol] + Phosphatidylglycerol (didodecanoyl, n-C12:0) [cytosol] -> ADP [cytosol] + H+ [cytosol] + Phosphate [cytosol] + Phosphatidylglycerol (didodecanoyl, n-C12:0) [periplasm]
   Genes: WP_010700616.1 or WP_010701010.1 or WP_010701699.1

65. Phosphatidylglycerol transport via ABC system (n-C14:0, periplasm)
   ATP [cytosol] + H2O [cytosol] + Phosphatidylglycerol (ditetradecanoyl, n-C14:0) [cytosol] -> ADP [cytosol] + H+ [cytosol] + Phosphate [cytosol] + Phosphatidylglycerol (ditetradecanoyl, n-C14:0) [periplasm]
   Genes: WP_010700616.1 or WP_010701010.1 or WP_010701699.1

66. Phosphatidylglycerol transport via ABC system (n-C14:1, periplasm)
   ATP [cytosol] + H2O [cytosol] + Phosphatidylglycerol (ditetradec-7-enoyl, n-C14:1) [cytosol] -> ADP [cytosol] + H+ [cytosol] + Phosphate [cytosol] + Phosphatidylglycerol (ditetradec-7-enoyl, n-C14:1) [periplasm]
   Genes: WP_010700616.1 or WP_010701010.1 or WP_010701699.1

67. Phosphatidylglycerol transport via ABC system (n-C16:0, periplasm)
   ATP [cytosol] + H2O [cytosol] + Phosphatidylglycerol (dihexadecanoyl, n-C16:0) [cytosol] -> ADP [cytosol] + H+ [cytosol] + Phosphate [cytosol] + Phosphatidylglycerol (dihexadecanoyl, n-C16:0) [periplasm]
   Genes: WP_010700616.1 or WP_010701010.1 or WP_010701699.1

68. Phosphatidylglycerol transport via ABC system (n-C16:1, periplasm)
   ATP [cytosol] + H2O [cytosol] + Phosphatidylglycerol (dihexadec-9-enoyl, n-C16:1) [cytosol] -> ADP [cytosol] + H+ [cytosol] + Phosphate [cytosol] + Phosphatidylglycerol (dihexadec-9-enoyl, n-C16:1) [periplasm]
   Genes: WP_010700616.1 or WP_010701010.1 or WP_010701699.1

69. Phosphatidylglycerol transport via ABC system (n-C18:0, periplasm)
   ATP [cytosol] + H2O [cytosol] + Phosphatidylglycerol (dioctadecanoyl, n-C18:0) [cytosol] -> ADP [cytosol] + H+ [cytosol] + Phosphate [cytosol] + Phosphatidylglycerol (dioctadecanoyl, n-C18:0) [periplasm]
   Genes: WP_010700616.1 or WP_010701010.1 or WP_010701699.1

70. Phosphatidylglycerol transport via ABC system (n-C18:1, periplasm)
   ATP [cytosol] + H2O [cytosol] + Phosphatidylglycerol (dioctadec-11-enoyl, n-C18:1) [cytosol] -> ADP [cytosol] + H+ [cytosol] + Phosphate [cytosol] + Phosphatidylglycerol (dioctadec-11-enoyl, n-C18:1) [periplasm]
   Genes: WP_010700616.1 or WP_010701010.1 or WP_010701699.1

71. Phosphatidylglycerophosphate transport via ABC system (n-C12:0, periplasm)
   ATP [cytosol] + H2O [cytosol] + Phosphatidylglycerophosphate (didodecanoyl, n-C12:0) [cytosol] -> ADP [cytosol] + H+ [cytosol] + Phosphate [cytosol] + Phosphatidylglycerophosphate (didodecanoyl, n-C12:0) [periplasm]
   Genes: WP_010700616.1 or WP_010701010.1 or WP_010701699.1

72. Phosphatidylglycerophosphate transport via ABC system (n-C14:0, periplasm)
   ATP [cytosol] + H2O [cytosol] + Phosphatidylglycerophosphate (ditetradecanoyl, n-C14:0) [cytosol] -> ADP [cytosol] + H+ [cytosol] + Phosphate [cytosol] + Phosphatidylglycerophosphate (ditetradecanoyl, n-C14:0) [periplasm]
   Genes: WP_010700616.1 or WP_010701010.1 or WP_010701699.1

73. Phosphatidylglycerophosphate transport via ABC system (n-C14:1, periplasm)
   ATP [cytosol] + H2O [cytosol] + Phosphatidylglycerophosphate (ditetradec-7-enoyl, n-C14:1) [cytosol] -> ADP [cytosol] + H+ [cytosol] + Phosphate [cytosol] + Phosphatidylglycerophosphate (ditetradec-7-enoyl, n-C14:1) [periplasm]
   Genes: WP_010700616.1 or WP_010701010.1 or WP_010701699.1

74. Phosphatidylglycerophosphate transport via ABC system (n-C16:0, periplasm)
   ATP [cytosol] + H2O [cytosol] + Phosphatidylglycerophosphate (dihexadecanoyl, n-C16:0) [cytosol] -> ADP [cytosol] + H+ [cytosol] + Phosphate [cytosol] + Phosphatidylglycerophosphate (dihexadecanoyl, n-C16:0) [periplasm]
   Genes: WP_010700616.1 or WP_010701010.1 or WP_010701699.1

75. Phosphatidylglycerophosphate transport via ABC system (n-C16:1, periplasm)
   ATP [cytosol] + H2O [cytosol] + Phosphatidylglycerophosphate (dihexadec-9-enoyl, n-C16:1) [cytosol] -> ADP [cytosol] + H+ [cytosol] + Phosphate [cytosol] + Phosphatidylglycerophosphate (dihexadec-9-enoyl, n-C16:1) [periplasm]
   Genes: WP_010700616.1 or WP_010701010.1 or WP_010701699.1

76. Phosphatidylglycerophosphate transport via ABC system (n-C18:0, periplasm)
   ATP [cytosol] + H2O [cytosol] + Phosphatidylglycerophosphate (dioctadecanoyl, n-C18:0) [cytosol] -> ADP [cytosol] + H+ [cytosol] + Phosphate [cytosol] + Phosphatidylglycerophosphate (dioctadecanoyl, n-C18:0) [periplasm]
   Genes: WP_010700616.1 or WP_010701010.1 or WP_010701699.1

77. Phosphatidylglycerophosphate transport via ABC system (n-C18:1, periplasm)
   ATP [cytosol] + H2O [cytosol] + Phosphatidylglycerophosphate (dioctadec-11-enoyl, n-C18:1) [cytosol] -> ADP [cytosol] + H+ [cytosol] + Phosphate [cytosol] + Phosphatidylglycerophosphate (dioctadec-11-enoyl, n-C18:1) [periplasm]
   Genes: WP_010700616.1 or WP_010701010.1 or WP_010701699.1

78. L-phenylalanine reversible transport via proton symport (periplasm)
   H+ [periplasm] + L-Phenylalanine [periplasm] <-> H+ [cytosol] + L-Phenylalanine [cytosol]
   Genes: WP_010701521.1

79. H+/Propionate symporter (periplasm)
   H+ [periplasm] + Propionate (n-C3:0) [periplasm] -> H+ [cytosol] + Propionate (n-C3:0) [cytosol]

80. L-Prolinylglycine (Pro-Gly) transport via ABC system (periplasm)
   ATP [cytosol] + H2O [cytosol] + L-Prolinylglycine [periplasm] -> ADP [cytosol] + H+ [cytosol] + Phosphate [cytosol] + L-Prolinylglycine [cytosol]

81. L-proline reversible transport via proton symport (periplasm)
   H+ [periplasm] + L-Proline [periplasm] <-> H+ [cytosol] + L-Proline [cytosol]
   Genes: WP_010701127.1

82. Pyruvate reversible transport via proton symport (periplasm)
   H+ [periplasm] + Pyruvate [periplasm] <-> H+ [cytosol] + Pyruvate [cytosol]

83. Shikimate transport in via proton symport (periplasm)
   H+ [periplasm] + Shikimate [periplasm] -> H+ [cytosol] + Shikimate [cytosol]
   Genes: WP_010701037.1

84. Toluene transport via diffusion
   Toluene [periplasm] <-> Toluene [cytosol]

85. L-tryptophan reversible transport via proton symport (periplasm)
   H+ [periplasm] + L-Tryptophan [periplasm] <-> H+ [cytosol] + L-Tryptophan [cytosol]
   Genes: WP_010701521.1

86. L-tyrosine reversible transport via proton symport (periplasm)
   H+ [periplasm] + L-Tyrosine [periplasm] <-> H+ [cytosol] + L-Tyrosine [cytosol]
   Genes: WP_010701521.1

87. L-valine reversible transport via proton symport (periplasm)
   H+ [periplasm] + L-Valine [periplasm] <-> H+ [cytosol] + L-Valine [cytosol]

88. Indole transport via proton symport, irreversible (periplasm)
   H+ [cytosol] + Indole [cytosol] -> H+ [periplasm] + Indole [periplasm]
   Genes: WP_010701734.1 or WP_010701750.1 or (WP_010700845.1 and WP_010701750.1) or (WP_010700845.1 and WP_010701343.1 and WP_010701750.1)

89. Indole transport via proton symport, reversible (periplasm)
   H+ [periplasm] + Indole [periplasm] <-> H+ [cytosol] + Indole [cytosol]

Genes: WP_010701390.1, WP_010701379.1, WP_010701336.1, WP_010701337.1, WP_010701338.1, WP_010701339.1, WP_010700883.1, WP_010700884.1, WP_010700885.1, WP_010700886.1, WP_010701521.1, WP_010701734.1, WP_010701750.1, WP_010700845.1, WP_010701343.1, WP_010700616.1, WP_010701010.1, WP_010701699.1, WP_010700596.1, WP_010701127.1, WP_010701037.1

Subsystem: Transport, Inner Membrane